Organism: Zea mays Oh43
Source: MaizeGDB_E2P2_Oh43 E2P2 pathway table (computationally predicted pathway/genome database)

Steps:
1. (S)-malate + NAD+ => pyruvate + CO2 + NADH (EC 1.1.1.38)
   enzyme: malate dehydrogenase (oxaloacetate-decarboxylating), encoded by Zm00039ab225670, Zm00039ab328810
   follows step 10
2. pyruvate + coenzyme A + NAD+ => acetyl-CoA + CO2 + NADH (EC 1.2.1)
   no enzyme is linked to this step in the database
3. acetyl-CoA + H2O + oxaloacetate => citrate + coenzyme A + H+ (EC 2.3.3.3, 2.3.3.16, 2.3.3.1)
   enzyme: citrate (Re)-synthase, encoded by Zm00039ab210830, Zm00039ab210840, Zm00039ab241410, Zm00039ab244290
   follows step 11
4. citrate <=> cis-aconitate + H2O (EC 4.2.1.3)
   no enzyme is linked to this step in the database
5. cis-aconitate + H2O <=> D-threo-isocitrate (EC 4.2.1.3)
   no enzyme is linked to this step in the database
6. NAD+ + D-threo-isocitrate => 2-oxoglutarate + NADH + CO2 (EC 1.1.1.286, 1.1.1.41)
   enzyme: isocitrate--homoisocitrate dehydrogenase, encoded by Zm00039ab002590, Zm00039ab124120, Zm00039ab130080, Zm00039ab187580, Zm00039ab251360, Zm00039ab339800, Zm00039ab412290, Zm00039ab434530
7. 2-oxoglutarate + coenzyme A + NAD+ => succinyl-CoA + CO2 + NADH (EC 1.2.1.105)
   no enzyme is linked to this step in the database
8. succinyl-CoA + ADP + phosphate <=> succinate + coenzyme A + ATP (EC 6.2.1.5)
   enzyme: succinate--CoA ligase (ADP-forming), encoded by Zm00039ab081540, Zm00039ab108420, Zm00039ab188620, Zm00039ab252920, Zm00039ab332150
9. a ubiquinone + succinate [in] => a ubiquinol + fumarate [in] (EC 1.3.5.1; location: inner membrane (sensu Gram-negative Bacteria))
   enzyme: succinate dehydrogenase, encoded by Zm00039ab045530, Zm00039ab048050, Zm00039ab050160, Zm00039ab098970, Zm00039ab118750, Zm00039ab175370, Zm00039ab226110, Zm00039ab233930, Zm00039ab254740, Zm00039ab266920, Zm00039ab274190, Zm00039ab296710, Zm00039ab299480, Zm00039ab305530, Zm00039ab312080, Zm00039ab322110, Zm00039ab344960, Zm00039ab365830, Zm00039ab365970, Zm00039ab376710, Zm00039ab380840, Zm00039ab383060, Zm00039ab427040, Zm00039ab427050
10. fumarate + H2O <=> (S)-malate (EC 4.2.1.2)
   enzyme: fumarate hydratase, encoded by Zm00039ab016680, Zm00039ab031660, Zm00039ab167750, Zm00039ab315280, Zm00039ab320780
11. (S)-malate + NAD+ <=> oxaloacetate + NADH + H+ (EC 1.1.1.37)
   enzyme: (S)-malate dehydrogenase (NAD(+), oxaloacetate-forming), encoded by Zm00039ab041920, Zm00039ab046560, Zm00039ab059580, Zm00039ab074940, Zm00039ab135030, Zm00039ab160130, Zm00039ab181810, Zm00039ab192450, Zm00039ab226670, Zm00039ab286720, Zm00039ab302450, Zm00039ab334950, Zm00039ab351700, Zm00039ab400060

Genes (62): Zm00039ab225670, Zm00039ab328810, Zm00039ab210830, Zm00039ab210840, Zm00039ab241410, Zm00039ab244290, Zm00039ab002590, Zm00039ab124120, Zm00039ab130080, Zm00039ab187580, Zm00039ab251360, Zm00039ab339800, Zm00039ab412290, Zm00039ab434530, Zm00039ab081540, Zm00039ab108420, Zm00039ab188620, Zm00039ab252920, Zm00039ab332150, Zm00039ab045530, Zm00039ab048050, Zm00039ab050160, Zm00039ab098970, Zm00039ab118750, Zm00039ab175370, Zm00039ab226110, Zm00039ab233930, Zm00039ab254740, Zm00039ab266920, Zm00039ab274190, Zm00039ab296710, Zm00039ab299480, Zm00039ab305530, Zm00039ab312080, Zm00039ab322110, Zm00039ab344960, Zm00039ab365830, Zm00039ab365970, Zm00039ab376710, Zm00039ab380840, Zm00039ab383060, Zm00039ab427040, Zm00039ab427050, Zm00039ab016680, Zm00039ab031660, Zm00039ab167750, Zm00039ab315280, Zm00039ab320780, Zm00039ab041920, Zm00039ab046560, Zm00039ab059580, Zm00039ab074940, Zm00039ab135030, Zm00039ab160130, Zm00039ab181810, Zm00039ab192450, Zm00039ab226670, Zm00039ab286720, Zm00039ab302450, Zm00039ab334950, Zm00039ab351700, Zm00039ab400060

Pathway name: TCA cycle variation V (plant)

Identifier: PWYQT-4481
Synonyms: TCA; TCA cycle -- aerobic respiration; tricarboxylic acid cycle; citric acid cycle
Pathway class: TCA cycle
Linked pathways: pyruvate -> glycolysis IV (plant cytosol)
Evidence in the reference record: experimental
References: PMID 18223148, 20133948, 20528775, 16659908, 4337262, 7294802, 4318476

Summary (from the reference record of this pathway):
General Background The TCA pathway is a catabolic pathway of aerobic respiration. It generates energy and reducing power. Respiration is an ATP-generating process in which compounds act as electron donors through a chain of electron transfer to electron acceptors. Aerobic respiration uses oxygen as the final acceptor. Anaerobic respiration uses several organic compounds as acceptors such as fumarate, nitrate and hydrogen. During the chain of electron transfer, protons (H+) are transported outside the cytoplasmic membrane, generating a proton motive force (PMF). Upon passage of protons back into the cytoplasm, the PMF energy is captured as ATP, catalyzed by a multisubunit ATPase [PMID 15134745]. About This Pathway One of the main differences between the eukaryotic TCA cycles (including the one described in this pathway) and the prokaryotic TCA cycle is that the later contains an alternative route between malate and oxaloacetate, catalyzed by the enzyme malate:quinone oxidoreductase (EC 1.1.99.16). That enzyme is found in some bacteria, but is absence from most eukaryotes, in which the reaction is catalyzed only by the mitochondrial malate dehydrogenase (EC 1.1.1.37). Another difference concerns the enzyme isocitrate dehydrogenase. Prokaryotes possess only an isocitrate dehydrogenase (NADP-dependent) form, which supports both respiration via the TCA cycle and glutamate biosynthesis for anabolic reactions. Eukaryotes, on the other hand, have two types of the enzyme - NADP-dependent forms (EC 1.1.1.42) and NAD-dependent forms (EC 1.1.1.41). It has been shown that the NADP-dependent enzymes are involved primarily in glutamate biosynthesis, while the NAD-dependent enzymes are involved in respiration [PMID 2198251]. This pathway has an additional reaction which distinguishes it from the standard eukaryotic TCA cycle. In the other eukaryotic pathway, and also shown here, malate can cycle through the pathway first by being transformed into oxaloacetate and then citrate through the activities of malate dehydrogenase and citrate synthase. The acetyl-CoA that is used by citrate synthase is typically assumed to be derived from pyruvate that comes from glycolysis. However, in this pathway variant, the NAD-dependent malic enzymes provide an alternative source of pyruvate via oxidative decarboxylation of malate [PMID 18223148, 20528775, 7294802]. The malate is shown here as being derived from the TCA cycle, however, it can also enter the pathway from vacuolar malate reserves [PMID 18223148, 20528775]. Experiments in corn suggest that this alternative source of TCA intermediates may be especially important under conditions of high energy demand when pyruvate transport is limiting. Under these circumstances, malate can be rapidly transported into the mitochondria and can replenish pyruvate supplies [PMID 16659908]. In animal mitochondria, exogenous malate is not readily oxidized [PMID 7294802].
